One subsystem of EMBL GEMs Moorella thermoacetica ATCC 39073, a genome-scale metabolic model of Moorella thermoacetica ATCC 39073: 74 reactions and 54 genes.
The model file names no subsystems; reactions are grouped by the subsystem or pathway that their identifiers have in BiGG, VMH, KEGG or MetaCyc, so a group may be only a fragment of its pathway.

1. 2hh24dd hydratase
   H2O + 2-Hydroxyhepta-2-4-dienedioate => 2,4-Dihydroxyhept-2-enedioate  (cytosol)
   Genes: YP_430621.1

2. 2,4-dihydroxyhept-2-ene-1,7-dioic acid aldolase, EC 4.1.2.52
   2,4-Dihydroxyhept-2-enedioate => Pyruvate + Succinic semialdehyde  (cytosol)

3. 3-hydroxycinnamate hydroxylase, EC 1.14.13.127
   3-hydroxycinnamic acid + H+ + NADH + O2 => 2,3-dihydroxicinnamic acid + H2O + NAD+  (cytosol)

4. 2,3-dihydroxycinnamate 1,2-dioxygenase, EC 1.13.11.16
   2,3-dihydroxicinnamic acid + O2 => H+ + 2-hydroxy-6-ketononatrienedioate  (cytosol)

5. 2-hydroxy-6-ketononotrienedioate hydrolase, EC 3.7.1.14
   H2O + 2-hydroxy-6-ketononatrienedioate => Fumarate + H+ + 2-Oxopent-4-enoate  (cytosol)

6. 2-oxopent-4-enoate hydratase, EC 4.2.1.80
   H2O + 2-Oxopent-4-enoate => 4-Hydroxy-2-oxopentanoate  (cytosol)
   Genes: YP_430621.1

7. 4-hydroxy-2-oxopentanoate aldolase, EC 4.1.3.39
   4-Hydroxy-2-oxopentanoate => Acetaldehyde + Pyruvate  (cytosol)
   Genes: YP_430619.1

8. N-Acetylneuraminate lyase, EC 4.1.3.3
   N-Acetylneuraminate => N-Acetyl-D-mannosamine + Pyruvate  (cytosol)
   Genes: YP_429503.1

9. N-acetyl-D-mannosamine kinase, EC 2.7.1.60
   N-Acetyl-D-mannosamine + ATP => N-Acetyl-D-mannosamine 6-phosphate + ADP + H+  (cytosol)

10. N-acetylmannosamine 6-phosphate epimerase, EC 5.1.3.9
   N-Acetyl-D-mannosamine 6-phosphate <=> N-Acetyl-D-glucosamine 6-phosphate  (cytosol)

11. Alcohol dehydrogenase (glycerol), EC 1.1.1.72
   D-Glyceraldehyde + H+ + NADH <=> Glycerol + NAD+  (cytosol)
   Genes: YP_429881.1 and YP_430754.1

12. Glycerol dehydrogenase, EC 1.1.1.6
   Glycerol + NAD+ => Dihydroxyacetone + H+ + NADH  (cytosol)
   Genes: YP_429338.1

13. Alcohol dehydrogenase (butanol), EC 1.1.1, 1.1.1.-
   NAD+ + Butanol <=> Butanal + H+ + NADH  (cytosol)

14. Allantoate amidohydrolase, EC 3.5.3.9
   Allantoate + 2 H+ + 2 H2O => CO2 + 2 Ammonium + (-)-Ureidoglycolate  (cytosol)

15. L-fucose isomerase, EC 5.3.1.3
   D Arabinose <=> D-Ribulose  (cytosol)
   Genes: YP_429970.1

16. L-arabinose isomerase, EC 5.3.1.4
   L-Arabinose <=> L-Ribulose  (cytosol)

17. L-ribulokinase (L-ribulose), EC 2.7.1.16
   ATP + L-Ribulose => ADP + H+ + L-Ribulose 5-phosphate  (cytosol)

18. L-ribulose-phosphate 4-epimerase, EC 5.1.3.4
   L-Ribulose 5-phosphate <=> D-Xylulose 5-phosphate  (cytosol)
   Genes: YP_431101.1

19. 3,5-cyclic-nucleotide phosphodiesterase
   H2O + Cyclic diguanosine monophosphate => H+ + 5-Phosphoguanylyl(3->5)guanosine  (cytosol)
   Genes: YP_428952.1 or YP_429223.1 or YP_429394.1 or YP_430287.1 or YP_430322.1 or YP_430323.1 or YP_430980.1 or YP_430981.1 or YP_430982.1 or YP_430983.1 or YP_431093.1

20. Beta-fructofuranosidase, EC 3.2.1.26
   H2O + Sucrose 6-phosphate => D-Fructose + D-Glucose 6-phosphate  (cytosol)
   Genes: YP_429944.1

21. Hexokinase (D-fructose:ATP), EC 2.7.1.4
   ATP + D-Fructose => ADP + D-Fructose 6-phosphate + H+  (cytosol)
   Genes: YP_429488.1

22. Mannose-6-phosphate isomerase, EC 5.3.1.8
   D-Mannose 6-phosphate <=> D-Fructose 6-phosphate  (cytosol)
   Genes: YP_430768.1

23. Phosphoglucomutase, EC 5.4.2.5
   D-Glucose 1-phosphate <=> D-Glucose 6-phosphate  (cytosol)
   Genes: YP_429099.1 or YP_429143.1 or YP_431076.1

24. Alpha,alpha-trehalose-phosphate synthase (UDP-forming), EC 2.4.1.15
   D-Glucose 6-phosphate + UDPglucose => H+ + Alpha,alpha'-Trehalose 6-phosphate + UDP  (cytosol)
   Genes: YP_430223.1

25. Trehalose-phosphatase, EC 3.1.3.12
   H2O + Alpha,alpha'-Trehalose 6-phosphate => Phosphate + Trehalose  (cytosol)
   Genes: YP_430224.1

26. Maltose trehalose isomerase, EC 5.4.99.16
   Trehalose <=> Maltose  (cytosol)

27. Amylomaltase (maltotriose), EC 2.4.1.25
   Maltose + Maltotriose => D-Glucose + Maltotetraose  (cytosol)
   Genes: YP_430693.1

28. Amylomaltase (maltotetraose), EC 2.4.1.25
   Maltose + Maltotetraose => D-Glucose + Maltopentaose  (cytosol)
   Genes: YP_430693.1

29. Amylomaltase (maltopentaose), EC 2.4.1.25
   Maltose + Maltopentaose => D-Glucose + Maltohexaose  (cytosol)
   Genes: YP_430693.1

30. Amylomaltase (maltohexaose), EC 2.4.1.25
   Maltose + Maltohexaose => D-Glucose + Maltoheptaose  (cytosol)
   Genes: YP_430693.1

31. Maltodextrin glucosidase (maltoheptaose), EC 3.2.1.20
   H2O + Maltoheptaose => D-Glucose + Maltohexaose  (cytosol)
   Genes: YP_430699.1

32. Maltodextrin glucosidase (maltohexaose), EC 3.2.1.20
   H2O + Maltohexaose => D-Glucose + Maltopentaose  (cytosol)
   Genes: YP_430699.1

33. Maltodextrin glucosidase (maltopentaose), EC 3.2.1.74
   H2O + Maltopentaose => D-Glucose + Maltotetraose  (cytosol)
   Genes: YP_430699.1

34. Maltodextrin glucosidase (maltotetraose)
   H2O + Maltotetraose => D-Glucose + Maltotriose  (cytosol)
   Genes: YP_430699.1

35. Maltodextrin glucosidase (maltotriose), EC 3.2.1.20
   H2O + Maltotriose => D-Glucose + Maltose  (cytosol)
   Genes: YP_430699.1

36. Maltooligosyltrehalose synthase (maltotetraose)
   Maltotetraose => Maltosyltrehalose  (cytosol)
   Genes: YP_430654.1

37. Maltooligosyltrehalose trehalohydrolase (maltosyltrehalose)
   H2O + Maltosyltrehalose => Maltose + Trehalose  (cytosol)
   Genes: YP_430652.1

38. Alpha,alpha-trehalase, EC 3.2.1.28
   H2O + Trehalose => 2 D-Glucose  (cytosol)
   Genes: YP_430222.1

39. Maltodextrin phosphorylase (maltohexaose), EC 2.4.1.1
   Maltohexaose + Phosphate <=> D-Glucose 1-phosphate + Maltopentaose  (cytosol)

40. UDPglucose--hexose-1-phosphate uridylyltransferase, EC 2.7.7.12
   Alpha-D-Galactose 1-phosphate + UDPglucose <=> D-Glucose 1-phosphate + UDPgalactose  (cytosol)
   Genes: YP_430776.1

41. UDPglucose 4-epimerase, EC 5.1.3.2
   UDPglucose <=> UDPgalactose  (cytosol)
   Genes: YP_429541.1 or YP_429612.1 or YP_430438.1

42. Maltooligosyltrehalose synthase (maltopentaose)
   Maltopentaose => Maltotriosyltrehalose  (cytosol)
   Genes: YP_430654.1

43. Maltooligosyltrehalose trehalohydrolase (maltotriosyltrehalose)
   H2O + Maltotriosyltrehalose => Maltotriose + Trehalose  (cytosol)
   Genes: YP_430652.1

44. Maltooligosyltrehalose synthase (maltohexaose)
   Maltohexaose => Maltotetraosyltrehalose  (cytosol)
   Genes: YP_430654.1

45. Maltooligosyltrehalose trehalohydrolase (maltotetraosyltrehalose)
   H2O + Maltotetraosyltrehalose => Maltotetraose + Trehalose  (cytosol)
   Genes: YP_430652.1

46. Maltooligosyltrehalose synthase (maltoheptaose)
   Maltoheptaose => Maltopentaosyltrehalose  (cytosol)
   Genes: YP_430654.1

47. Maltooligosyltrehalose trehalohydrolase (maltopentaosyltrehalose)
   H2O + Maltopentaosyltrehalose => Maltopentaose + Trehalose  (cytosol)
   Genes: YP_430652.1

48. Fructose-1-phosphate kinase, EC 2.7.1.56
   ATP + D-Fructose 1-phosphate => ADP + D-Fructose 1,6-bisphosphate + H+  (cytosol)
   Genes: YP_428895.1

49. Glycerol-3-phosphate dehydrogenase (NADP), EC 1.1.1.94
   Glycerol 3-phosphate + NADP+ <=> Dihydroxyacetone phosphate + H+ + NADPH  (cytosol)
   Genes: YP_430176.1

50. Tagatose-bisphosphate aldolase, EC 4.1.2.40
   D-Tagatose 1,6-biphosphate <=> Dihydroxyacetone phosphate + Glyceraldehyde 3-phosphate  (cytosol)

51. Galactitol-1-phosphate dehydrogenase, EC 1.1.1.251, 1.1.1.
   Galactitol 1-phosphate + NAD+ <=> H+ + NADH + D-Tagatose 6-phosphate  (cytosol)

52. Phosphofructokinase, EC 2.7.1.56
   ATP + D-Tagatose 6-phosphate => ADP + H+ + D-Tagatose 1,6-biphosphate  (cytosol)
   Genes: YP_429484.1 or YP_430091.1 or YP_430711.1

53. Glucuronate isomerase (D-glucuronate), EC 5.3.1.12
   D-Glucuronate <=> D-Fructuronate  (cytosol)

54. Mannonate oxidoreductase, EC 1.1.1.57
   D-Mannonate + NAD+ <=> D-Fructuronate + H+ + NADH  (cytosol)
   Genes: YP_429303.1

55. 3-hydroxyadipyl-CoA dehydrogenase (NAD+), EC 1.1.1.35
   (3S)-3-Hydroxyadipyl-CoA + NAD+ <=> H+ + NADH + 3-Oxoadipyl-CoA  (cytosol)

56. Hydroxypyruvate reductase (NADH), EC 1.1.1.81
   H+ + Hydroxypyruvate + NADH => (R)-Glycerate + NAD+  (cytosol)
   Genes: YP_430795.1

57. Methylmalonyl-CoA decarboxylase, EC 4.1.1.9
   H+ + (S)-Methylmalonyl-CoA => CO2 + Propanoyl-CoA  (cytosol)

58. Pyruvate synthase
   2-Oxobutanoate + CoA + Ferredoxin (oxidized form 4:2) <=> CO2 + H+ + Propanoyl-CoA + Ferredoxin (reduced form 4:2)  (cytosol)

59. Phosphate acetyltransferase, EC 2.3.1.8
   Phosphate + Propanoyl-CoA => CoA + Propanoyl phosphate  (cytosol)

60. Propionate kinase, EC 2.7.2.15
   ADP + Propanoyl phosphate <=> ATP + Propionate (n-C3:0)  (cytosol)
   Genes: YP_429799.1 or YP_430224.1

61. Acetate-CoA ligase (ADP-forming), EC 6.2.1.13
   ATP + CoA + Propionate (n-C3:0) => ADP + Phosphate + Propanoyl-CoA  (cytosol)

62. D-mannonate hydrolyase, EC 4.2.1.8
   D-Mannonate => 2-Dehydro-3-deoxy-D-gluconate + H2O  (cytosol)
   Genes: YP_429304.1

63. 2-dehydro-3-deoxygluconokinase, EC 2.7.1.45
   2-Dehydro-3-deoxy-D-gluconate + ATP => 2-Dehydro-3-deoxy-D-gluconate 6-phosphate + ADP + H+  (cytosol)
   Genes: YP_429293.1

64. Phenylacetate-CoA ligase, EC 6.2.1.30
   ATP + CoA + Phenylacetic acid => AMP + Phenylacetyl-CoA + Diphosphate  (cytosol)
   Genes: YP_429386.1 or YP_429793.1

65. Phosphoglycolate phosphatase, EC 3.1.3.18
   2-Phosphoglycolate + H2O => Glycolate + Phosphate  (cytosol)
   Genes: YP_430846.1

66. Glycolate oxidase
   Glycolate + Menaquinone 8 => Glyoxylate + Menaquinol 8  (cytosol)
   Genes: YP_431137.1 and YP_431138.1

67. Phosphomannomutase, EC 5.4.2.8
   D-Mannose 1-phosphate <=> D-Mannose 6-phosphate  (cytosol)
   Genes: YP_429099.1 or YP_430768.1 or YP_431076.1

68. Phosphopentomutase, EC 5.4.2, 5.4.2.2, 5.4.2.7
   Alpha-D-Ribose 1-phosphate <=> Alpha-D-Ribose 5-phosphate  (cytosol)
   Genes: YP_429099.1 or YP_430352.1

69. Phosphopentomutase 2 (deoxyribose), EC 5.4.2.7
   2-Deoxy-D-ribose 1-phosphate <=> 2-Deoxy-D-ribose 5-phosphate  (cytosol)
   Genes: YP_430352.1

70. Deoxyribose-phosphate aldolase, EC 4.1.2.4
   2-Deoxy-D-ribose 5-phosphate => Acetaldehyde + Glyceraldehyde 3-phosphate  (cytosol)

71. Ribokinase, EC 2.7.1.15
   ATP + D-Ribose => ADP + H+ + Alpha-D-Ribose 5-phosphate  (cytosol)
   Genes: YP_429488.1

72. Sucrose hydrolyzing enzyme, EC 3.2.1.48
   H2O + Sucrose => D-Fructose + D-Glucose  (cytosol)
   Genes: YP_429944.1

73. Xylose isomerase, EC 5.3.1.5
   D-Xylose <=> D-Xylulose  (cytosol)

74. Xylulokinase, EC 2.7.1.17
   ATP + D-Xylulose => ADP + H+ + D-Xylulose 5-phosphate  (cytosol)
   Genes: YP_429349.1 or YP_430864.1

Genes: YP_430621.1, YP_429503.1, YP_429881.1, YP_430754.1, YP_430693.1, YP_429970.1, YP_428952.1, YP_429223.1, YP_429394.1, YP_430287.1, YP_430322.1, YP_430323.1, YP_430980.1, YP_430981.1, YP_430982.1, YP_430983.1, YP_431093.1, YP_429293.1, YP_429944.1, YP_428895.1, YP_430176.1, YP_429338.1, YP_431137.1, YP_431138.1, YP_429488.1, YP_430619.1, YP_430795.1, YP_430768.1, YP_429303.1, YP_430699.1, YP_429304.1, YP_430652.1, YP_430654.1, YP_429386.1, YP_429793.1, YP_429484.1, YP_430091.1, YP_430711.1, YP_430846.1, YP_429099.1, YP_429143.1, YP_431076.1, YP_429799.1, YP_430224.1, YP_430352.1, YP_431101.1, YP_430223.1, YP_430222.1, YP_429541.1, YP_429612.1, YP_430438.1, YP_430776.1, YP_429349.1, YP_430864.1

Subsystem: Alternate Carbon Metabolism